Hopanoid biosynthesis in Zymomonas mobilis subsp. mobilis ZM4 = ATCC 31821

Class: Secondary metabolite biosynthesis. Proteins placed by automatic annotation (unreviewed entries).

Other members. Genes: ZMO1548 (Q5NM88)
